prednisolone pharmacokinetics pathway
Canis lupus familiaris, Rat Genome Database Pathway Ontology annotations

The pathway of processing - absorption, distribution, metabolism or elimination - of prednisolone, a synthetic glucocorticoid. Genetic variations can result in changes in the availability of the drug.

Identifier: PW:0002486
Parent terms: is a prednisolone drug pathway
Evidence codes: ISO sequence orthology

Genes annotated directly (2):
- HSP90AA1 (heat shock protein 90 alpha family class A member 1): ISO from SMPDB
- NR3C1 (nuclear receptor subfamily 3 group C member 1): ISO from SMPDB
